# Protein modification > glycosylation > N-linked glycosylation > DPMS dolichol-phosphate-mannose synthase complex > membrane-anchor component DPMS2

Organism: Manihot esculenta
Source: MapMan bin assignment (MapMan store resource 540)

Genes assigned to this bin (1):
- LOC110612951 (dolichol-phosphate mannose synthase subunit 2)

Identifier: 18.1.1.2.2
Parent bin: Protein modification > glycosylation > N-linked glycosylation > DPMS dolichol-phosphate-mannose synthase complex
